Pathway: Monobactam biosynthesis - Marinomonas foliarum
KEGG pathway mfoi00261
Organism: Marinomonas foliarum (Prokaryotes > Bacteria > other Gammaproteobacteria > Marinomonas)
Genes are placed on KEGG's reference pathway by orthology. The organism may not use every step.
Class: Metabolism > Biosynthesis of other secondary metabolites

Reactions
- L-4-Hydroxyphenylglycine + L-Arginine + L-Serine => Nocardicin G. 5 ATP + 3 L-4-Hydroxyphenylglycine + L-Arginine + L-Serine + H2O <=> 5 AMP + 5 Diphosphate + Nocardicin G + L-4-Hydroxyphenylglycyl-L-arginine (R10880). Catalysed by MbtH protein: JSY38_03015.
- L-Aspartate => 4-Phospho-L-aspartate. ATP + L-Aspartate <=> ADP + 4-Phospho-L-aspartate (R00480, EC 2.7.2.4). Catalysed by aspartate kinase: JSY38_05090, JSY38_05890.
- Sulfate => Adenylyl sulfate. ATP + Sulfate <=> Diphosphate + Adenylyl sulfate (R00529, EC 2.7.7.4). Catalysed by sulfate adenylyltransferase subunit 1: cysN (JSY38_00355); sulfate adenylyltransferase subunit 2: cysD (JSY38_00350).
- Pyruvate + L-Aspartate 4-semialdehyde => (2S,4S)-4-Hydroxy-2,3,4,5-tetrahydrodipicolinate. L-Aspartate 4-semialdehyde + Pyruvate <=> (2S,4S)-4-Hydroxy-2,3,4,5-tetrahydrodipicolinate + H2O (R10147, EC 4.3.3.7). Catalysed by 4-hydroxy-tetrahydrodipicolinate synthase: JSY38_00145, JSY38_02000.
- (2S,4S)-4-Hydroxy-2,3,4,5-tetrahydrodipicolinate => 2,3,4,5-Tetrahydrodipicolinate. 2,3,4,5-Tetrahydrodipicolinate + NAD+ + H2O <=> (2S,4S)-4-Hydroxy-2,3,4,5-tetrahydrodipicolinate + NADH + H+ (R04198, EC 1.17.1.8). Catalysed by 4-hydroxy-tetrahydrodipicolinate reductase: dapB (JSY38_05145).
- (2S,4S)-4-Hydroxy-2,3,4,5-tetrahydrodipicolinate => 2,3,4,5-Tetrahydrodipicolinate. 2,3,4,5-Tetrahydrodipicolinate + NADP+ + H2O <=> (2S,4S)-4-Hydroxy-2,3,4,5-tetrahydrodipicolinate + NADPH + H+ (R04199, EC 1.17.1.8). Catalysed by 4-hydroxy-tetrahydrodipicolinate reductase: dapB.

Other genes on the map
- asd (JSY38_18360): aspartate-semialdehyde dehydrogenase [K00133; EC 1.2.1.11]
